Target: Acp4
Organism: Rattus norvegicus (translated from human by orthology)
Evidence: text mining, prediction, high-throughput screens or automatic expansion of pathway diagrams; not curated as such by hand
Identifier: D4AD24

Text-mined or predicted regulation:
1. Transcription factors without a cited paper, each regulates transcription of Acp4: A0A8I5ZMQ8, A6KC47, Hnf4a [PAZAR, DoRothEA confidence D]; A6J8V5 [ENCODE-proximal]